Proline biosynthesis in Thiohalobacter thiocyanaticus FOKN1

Genome GCF_002356355.1 (Gammaproteobacteria); 3 of 4 orthologous groups present.

- ProB, Glutamate 5-kinase (COG0263; EC 2.7.2.11): CFK21_RS04400 (WP_096365142.1, 374 aa)
- ProA, Gamma-glutamyl phosphate reductase (COG0014; EC 1.2.1.41): CFK21_RS04855 (WP_096365310.1, 427 aa)
- ProC, Pyrroline-5-carboxylate reductase (COG0345; EC 1.5.1.2): CFK21_RS14760 (WP_096367368.1, 276 aa)
Not found in this genome: OCDMu (COG2423)
